Pentose phosphate pathway in Actinophytocola xinjiangensis

Class: Carbohydrate degradation. Proteins placed by automatic annotation (unreviewed entries).

Sub-pathway: D-glyceraldehyde 3-phosphate and beta-D-fructose 6-phosphate from D-ribose 5-phosphate and D-xylulose 5-phosphate (non-oxidative stage)
Step 2 of 3: transaldolase (EC 2.2.1.2). Genes: tal (BLA60_00730, A0A7Z1B1E0)
  D-sedoheptulose 7-phosphate + D-glyceraldehyde 3-phosphate = D-erythrose 4-phosphate + beta-D-fructose 6-phosphate [RHEA:17053]

Sub-pathway: D-ribulose 5-phosphate from D-glucose 6-phosphate (oxidative stage)
Step 1 of 3: glucose-6-phosphate dehydrogenase (NADP(+)) (EC 1.1.1.49); glucose-6-phosphate dehydrogenase [NAD(P)(+)] (EC 1.1.1.363). Genes: zwf (BLA60_00720, A0A7Z0WR55)
  D-glucose 6-phosphate + NADP(+) = 6-phospho-D-glucono-1,5-lactone + NADPH + H(+) [RHEA:15841]
Step 2 of 3: 6-phosphogluconolactonase (EC 3.1.1.31). Genes: pgl (BLA60_00710, A0A7Z0WR06)
  6-phospho-D-glucono-1,5-lactone + H2O = 6-phospho-D-gluconate + H(+) [RHEA:12556]
Step 3 of 3: phosphogluconate dehydrogenase (NADP(+)-dependent, decarboxylating) (EC 1.1.1.44). Genes: BLA60_07395 (A0A7Z1B146)
  6-phospho-D-gluconate + NADP(+) = D-ribulose 5-phosphate + CO2 + NADPH [RHEA:10116]
